# Nutrient uptake > metal homeostasis > iron > regulation > IRT1-ubiquitin ligase (IDF1)

Organism: Musa acuminata
Source: MapMan bin assignment (PLAZA 5.0)

Genes assigned to this bin (2):
- Ma09_g17740
- Ma11_g07850

Identifier: 25.4.2.1.3
Parent bin: Nutrient uptake > metal homeostasis > iron > regulation
